Coenzyme F0 biosynthesis in Halostagnicola kamekurae

Class: Cofactor biosynthesis. Proteins placed by automatic annotation (unreviewed entries).

Member: 7,8-didemethyl-8-hydroxy-5-deazariboflavin synthase (EC 4.3.1.32). Genes: cofG (SAMN04488556_2081, A0A1I6RSZ8)
  5-amino-5-(4-hydroxybenzyl)-6-(D-ribitylimino)-5,6-dihydrouracil + S-adenosyl-L-methionine = 7,8-didemethyl-8-hydroxy-5-deazariboflavin + 5'-deoxyadenosine + L-methionine + NH4(+) + H(+) [RHEA:55204]
